D-sorbitol biosynthesis I in Enterocloster clostridioformis
Subsystem of YL32 (AGStecher/OMM12-Resource), a genome-scale metabolic model of Enterocloster clostridioformis. It holds 4 reactions and 1 gene.

1. D-glucose-6-phosphate aldose-ketose-isomerase (rxn00558_c0), EC 5.3.1.9
   D-glucose-6-phosphate <-> D-fructose-6-phosphate  (cytosol)
   Genes: QQQ98367_1

2. beta-D-Glucose 6-phosphate ketol-isomerase (rxn02380_c0), EC 5.3.1.9
   beta-D-Glucose 6-phosphate <-> D-fructose-6-phosphate  (cytosol)
   Genes: QQQ98367_1

3. alpha-D-Glucose 6-phosphate ketol-isomerase (rxn01977_c0), EC 5.3.1.9
   D-glucose-6-phosphate <-> beta-D-Glucose 6-phosphate  (cytosol)
   Genes: QQQ98367_1

4. alpha-D-Glucose 6-phosphate ketol-isomerase (rxn15364_c0), EC 5.3.1.9
   6-O-phosphonato-alpha-D-glucopyranose <-> 6-O-phosphonato-beta-D-fructofuranose  (cytosol)
   Genes: QQQ98367_1